Organism: Zobellella denitrificans F13-1, genome GCF_002407485.1 (Gammaproteobacteria); 4 of 4 orthologous groups of one pathway present.

- ProB, Glutamate 5-kinase (COG0263; EC 2.7.2.11): AN401_RS13930 (WP_094038317.1, 367 aa)
- ProA, Gamma-glutamyl phosphate reductase (COG0014; EC 1.2.1.41): AN401_RS13925 (WP_232513319.1, 418 aa)
- ProC, Pyrroline-5-carboxylate reductase (COG0345; EC 1.5.1.2): AN401_RS02240 (WP_096778423.1, 274 aa)
- OCDMu, Ornithine cyclodeaminase (COG2423; EC 4.3.1.12): AN401_RS02325 (WP_096780281.1, 314 aa), AN401_RS05720 (WP_096778755.1, 349 aa)

Pathway or system: Proline biosynthesis.
